Pathway: Chlorocyclohexane and chlorobenzene degradation - Bradyrhizobium commune
KEGG pathway bcou00361
Organism: Bradyrhizobium commune (Prokaryotes > Bacteria > Alphaproteobacteria > Bradyrhizobium)
The steps and any description are KEGG's general ones. This genome's genes are matched to them by orthology.
Class: Metabolism > Xenobiotics biodegradation and metabolism

## Reactions
- 2-Chloromaleylacetate => 2-Maleylacetate. 2-Chloromaleylacetate + NADH <=> 2-Maleylacetate + NAD+ + Cl- (R05355, EC 1.3.1.32). Catalysed by maleylacetate reductase: IC761_35030, IC761_17715.
- 1,3,4,6-Tetrachloro-1,4-cyclohexadiene => 2,4,5-Trichloro-2,5-cyclohexadiene-1-ol. 1,3,4,6-Tetrachloro-1,4-cyclohexadiene + H2O <=> 2,4,5-Trichloro-2,5-cyclohexadiene-1-ol + Hydrochloric acid (R05369, EC 3.8.1.5). Catalysed by haloalkane dehalogenase: IC761_14350.
- 2,4,5-Trichloro-2,5-cyclohexadiene-1-ol => 2,5-Dichloro-2,5-cyclohexadiene-1,4-diol. 2,4,5-Trichloro-2,5-cyclohexadiene-1-ol + H2O <=> 2,5-Dichloro-2,5-cyclohexadiene-1,4-diol + Hydrochloric acid (R05370, EC 3.8.1.5). Catalysed by haloalkane dehalogenase: IC761_14350.
- Benzene-1,2,4-triol => 2-Maleylacetate. Benzene-1,2,4-triol + Oxygen <=> 2-Maleylacetate (R03891, EC 1.13.11.37). Catalysed by hydroxyquinol 1,2-dioxygenase: IC761_25310, IC761_17700.
- 2,5-Dichloro-carboxymethylenebut-2-en-4-olide => 2,5-Dichloro-4-oxohex-2-enedioate. 2,5-Dichloro-carboxymethylenebut-2-en-4-olide + H2O <=> 2,5-Dichloro-4-oxohex-2-enedioate (R06835, EC 3.1.1.45). Catalysed by carboxymethylenebutenolidase: IC761_26835, IC761_31375, IC761_35715, IC761_03360, IC761_07655, IC761_14170.
- 2,5-Dichloro-4-oxohex-2-enedioate => 2-Chloro-3-oxoadipate. 2,5-Dichloro-4-oxohex-2-enedioate + 2 NADH + 2 H+ <=> 2-Chloro-3-oxoadipate + Hydrochloric acid + 2 NAD+ (R06848, EC 1.3.1.32). Catalysed by maleylacetate reductase: IC761_35030, IC761_17715.
- Chloroacetic acid => Glycolate. Chloroacetic acid + H2O <=> Glycolate + Hydrochloric acid (R05287, EC 3.8.1.2, 3.8.1.3). Catalysed by 2-haloacid dehalogenase: IC761_31980, IC761_19500; haloacetate dehalogenase: IC761_31635.
- cis-2-Chloro-4-carboxymethylenebut-2-en-1,4-olide => 2-Chloromaleylacetate. cis-2-Chloro-4-carboxymethylenebut-2-en-1,4-olide + H2O <=> 2-Chloromaleylacetate (R05511, EC 3.1.1.45). Catalysed by carboxymethylenebutenolidase: IC761_26835, IC761_31375, IC761_35715, IC761_03360, IC761_07655, IC761_14170.
- trans-4-Carboxymethylenebut-2-en-4-olide => 2-Maleylacetate. trans-4-Carboxymethylenebut-2-en-4-olide + H2O <=> 2-Maleylacetate (R06838, EC 3.1.1.45). Catalysed by carboxymethylenebutenolidase: IC761_26835, IC761_31375, IC761_35715, IC761_03360, IC761_07655, IC761_14170.
- 2,4-Dichlorophenoxyacetate => 2,4-Dichlorophenol. 2,4-Dichlorophenoxyacetate + 2-Oxoglutarate + Oxygen <=> 2,4-Dichlorophenol + Glyoxylate + Succinate + CO2 (R05419, EC 1.14.11.-). Catalysed by 2,4-dichlorophenoxyacetate dioxygenase: IC761_05520.
- 4-Chlorophenoxyacetate => 4-Chlorophenol. 4-Chlorophenoxyacetate + 2-Oxoglutarate + Oxygen <=> 4-Chlorophenol + Glyoxylate + Succinate + CO2 (R05493, EC 1.14.11.-). Catalysed by 2,4-dichlorophenoxyacetate dioxygenase: IC761_05520.
- 4-Chlorocatechol => 3-Chloro-cis,cis-muconate. 4-Chlorocatechol + Oxygen <=> 3-Chloro-cis,cis-muconate (R04258, EC 1.13.11.1). Catalysed by catechol 1,2-dioxygenase: IC761_35380, catA (IC761_03425).
- cis-4-Carboxymethylenebut-2-en-4-olide => 2-Maleylacetate. cis-4-Carboxymethylenebut-2-en-4-olide + H2O <=> 2-Maleylacetate (R03893, EC 3.1.1.45). Catalysed by carboxymethylenebutenolidase: IC761_26835, IC761_31375, IC761_35715, IC761_03360, IC761_07655, IC761_14170.
- 3-Chloro-cis,cis-muconate => Protoanemonin. 3-Chloro-cis,cis-muconate <=> Protoanemonin + Hydrochloric acid + CO2 (R05390, EC 5.5.1.1). Catalysed by muconate cycloisomerase: IC761_03415, IC761_04060.
- Protoanemonin => cis-Acetylacrylate. Protoanemonin + H2O <=> cis-Acetylacrylate (R05510, EC 3.1.1.45). Catalysed by carboxymethylenebutenolidase: IC761_26835, IC761_31375, IC761_35715, IC761_03360, IC761_07655, IC761_14170.
- 4-Chlorocatechol => 5-Chloro-2-hydroxymuconic semialdehyde. 4-Chlorocatechol + Oxygen <=> 5-Chloro-2-hydroxymuconic semialdehyde (R05406, EC 1.13.11.2). Catalysed by catechol 2,3-dioxygenase: IC761_29195, IC761_34915.
- beta-1,2,3,4,5,6-Hexachlorocyclohexane => beta-2,3,4,5,6-Pentachlorocyclohexanol. beta-1,2,3,4,5,6-Hexachlorocyclohexane + H2O <=> beta-2,3,4,5,6-Pentachlorocyclohexanol + Hydrochloric acid (R07669, EC 3.8.1.5). Catalysed by haloalkane dehalogenase: IC761_14350.
- beta-2,3,4,5,6-Pentachlorocyclohexanol => beta-2,3,5,6-Tetrachloro-1,4-cyclohexanediol. beta-2,3,4,5,6-Pentachlorocyclohexanol + H2O <=> beta-2,3,5,6-Tetrachloro-1,4-cyclohexanediol + Hydrochloric acid (R07670, EC 3.8.1.5). Catalysed by haloalkane dehalogenase: IC761_14350.
- Tetrachlorocatechol => Tetrachloro-cis,cis-muconate. Tetrachlorocatechol + Oxygen <=> Tetrachloro-cis,cis-muconate (R09134, EC 1.13.11.1). Catalysed by catechol 1,2-dioxygenase: IC761_35380, catA.
- 2,3,5-Trichlorodienelactone => 2,3,5-Trichloromaleylacetate. 2,3,5-Trichlorodienelactone + H2O <=> 2,3,5-Trichloromaleylacetate (R09136, EC 3.1.1.45). Catalysed by carboxymethylenebutenolidase: IC761_26835, IC761_31375, IC761_35715, IC761_03360, IC761_07655, IC761_14170.
- 2,3,5-Trichloromaleylacetate => 2,4-Dichloro-3-oxoadipate. 2,3,5-Trichloromaleylacetate + 2 NADH + 2 H+ <=> 2,4-Dichloro-3-oxoadipate + 2 NAD+ + Hydrochloric acid (R09137, EC 1.3.1.32). Catalysed by maleylacetate reductase: IC761_35030, IC761_17715.
- 2,3,5-Trichloromaleylacetate => 2,4-Dichloro-3-oxoadipate. 2,3,5-Trichloromaleylacetate + 2 NADPH + 2 H+ <=> 2,4-Dichloro-3-oxoadipate + 2 NADP+ + Hydrochloric acid (R09138, EC 1.3.1.32). Catalysed by maleylacetate reductase: IC761_35030, IC761_17715.
